Organism: Oryza brachyantha
Source: MapMan bin assignment (PLAZA 5.0)

Insertase (2):
OB03G11230, OB10G23190

MapMan bin: Protein translocation > mitochondrion > inner mitochondrion membrane presequence-dependent insertion system
Identifier: 23.2.5
Parent bin: Protein translocation > mitochondrion
Child terms with annotated genes: Protein translocation > mitochondrion > inner mitochondrion membrane presequence-dependent insertion system > membrane insertase (Oxa1) (2)
